Coenzyme metabolism > tetrahydrofolate metabolism > pterin biosynthesis > Nudix-type hydrolase
Fragaria vesca, MapMan bin assignment (PLAZA 5.0)

Identifier: 7.5.2.2
Parent bin: Coenzyme metabolism > tetrahydrofolate metabolism > pterin biosynthesis

Genes assigned to this bin (5):
FvH4_4g28280 FvH4_4g28300 FvH4_4g28310 FvH4_4g28340 FvH4_6g24180
